A KEGG organism pathway
Organism: Burkholderia pseudomallei 1710b (Prokaryotes > Bacteria > Betaproteobacteria > Burkholderia)
Genes are placed on KEGG's reference pathway by orthology. The organism may not use every step.

Genes:
- BURPS1710b_0452: 5-formyltetrahydrofolate cyclo-ligase family protein [K01934; EC 6.3.3.2]
- folA (BURPS1710b_2952): dihydrofolate reductase [K00287; EC 1.5.1.3]
- glyA (BURPS1710b_3250): serine hydroxymethyltransferase [K00600; EC 2.1.2.1]
- glyA (BURPS1710b_A2106): serine hydroxymethyltransferase [K00600; EC 2.1.2.1]
- thyA (BURPS1710b_2946): thymidylate synthase [K00560; EC 2.1.1.45]
- BURPS1710b_A0064: putative thymidylate synthase protein [K00560; EC 2.1.1.45]
- metH (BURPS1710b_0594): methionine synthase [K00548; EC 2.1.1.13]
- BURPS1710b_0595: 5-methyltetrahydrofolate--homocysteine methyltransferase [K00548; EC 2.1.1.13]

This pathway is Folate transport and metabolism - Burkholderia pseudomallei 1710b.
KEGG pathway bpm04981
Class: Organismal Systems > Digestive system
